One subsystem of EMBL GEMs Rhodopirellula maiorica SM1, a genome-scale metabolic model of Rhodopirellula maiorica SM1: 3 reactions and 2 genes.
The model file names no subsystems; reactions are grouped by the subsystem or pathway that their identifiers have in BiGG, VMH, KEGG or MetaCyc, so a group may be only a fragment of its pathway.

- Acetyl-CoA + 23 H+ + 8 Malonyl-CoA + 16 Nicotinamide adenine dinucleotide phosphate - reduced -> 8 CO2 + 9 Coenzyme A + 7 H2O + 16 Nicotinamide adenine dinucleotide phosphate + Octadecanoate (n-C18:0) in the cytosol. B-ketoacyl synthetase (octadecanoate) (EC 2.3.1.41), encoded by WP_008699735.1 and WP_008708271.1.
- Acetyl-CoA + 22 H+ + 8 Malonyl-CoA + 15 Nicotinamide adenine dinucleotide phosphate - reduced -> 8 CO2 + 9 Coenzyme A + 7 H2O + 15 Nicotinamide adenine dinucleotide phosphate + Octadecenoate (n-C18:1) in the cytosol. B-ketoacyl synthetase (n-C18:1), encoded by WP_008699735.1 and WP_008708271.1.
- Acetyl-CoA + 19 H+ + 7 Malonyl-CoA + 13 Nicotinamide adenine dinucleotide phosphate - reduced -> 7 CO2 + 8 Coenzyme A + 6 H2O + Hexadecenoate (n-C16:1) + 13 Nicotinamide adenine dinucleotide phosphate in the cytosol. B-ketoacyl synthetase (n-C16:1), encoded by WP_008699735.1 and WP_008708271.1.

Genes: WP_008699735.1, WP_008708271.1

Subsystem: Fatty acid synthesis